Protoheme biosynthesis in Jiangella alkaliphila

Class: Porphyrin-containing compound metabolism. Proteins placed by automatic annotation (unreviewed entries).

Member: coproporphyrinogen III oxidase (coproporphyrin-forming) (EC 1.3.3.15). Genes: SAMN04488563_4681 (A0A1H2KZK9)
  coproporphyrinogen III + 3 O2 = coproporphyrin III + 3 H2O2 [RHEA:43436]
Member: coproporphyrin ferrochelatase (EC 4.99.1.9). Genes: cpfC (SAMN04488563_4723, A0A1H2L058)
  Fe-coproporphyrin III + 2 H(+) = coproporphyrin III + Fe(2+) [RHEA:49572]
